Galactose metabolism in Thermomonas fusca

Class: Carbohydrate metabolism. Proteins placed by automatic annotation (unreviewed entries).

Member: UDP-glucose 4-epimerase (EC 5.1.3.2). Genes: galE (E5S66_00880, A0A5R9PIP4)
  UDP-alpha-D-glucose = UDP-alpha-D-galactose [RHEA:22168]
